One subsystem of EMBL GEMs Asticcacaulis biprosthecum C19, a genome-scale metabolic model of Asticcacaulis biprosthecum C19: 15 reactions and 19 genes.
The model file names no subsystems; reactions are grouped by the subsystem or pathway that their identifiers have in BiGG, VMH, KEGG or MetaCyc, so a group may be only a fragment of its pathway.

1. Alcohol dehydrogenase (ethanol, NADP), EC 1.1.1.1, 1.1.1.184, 1.1.1.2
   Ethanol + NADP+ ⇌ Acetaldehyde + H+ + NADPH  (cytosol)
   Genes: WP_006275010.1

2. Enolase, EC 4.2.1.11
   D-Glycerate 2-phosphate ⇌ H2O + Phosphoenolpyruvate  (cytosol)
   Genes: WP_040309561.1

3. Pyruvate kinase, EC 2.7.1.40
   ADP + H+ + Phosphoenolpyruvate → ATP + Pyruvate  (cytosol)
   Genes: WP_006272551.1 or WP_006274590.1

4. Pyruvate-ferredoxin oxidoreductase, EC 1.2.7.1, 1.2.7.11
   CoA + Pyruvate + 2 Oxidized ferredoxin → Acetyl-CoA + CO2 + H+ + 2 Reduced ferredoxin  (cytosol)

5. Fructose-bisphosphate aldolase, EC 4.1.2.13
   D-Fructose 1,6-bisphosphate ⇌ Dihydroxyacetone phosphate + Glyceraldehyde 3-phosphate  (cytosol)
   Genes: WP_006273429.1

6. Triose-phosphate isomerase, EC 5.3.1.1
   Dihydroxyacetone phosphate ⇌ Glyceraldehyde 3-phosphate  (cytosol)
   Genes: WP_006273428.1 or WP_006274334.1

7. Glyceraldehyde-3-phosphate dehydrogenase, EC 1.2.1.59
   Glyceraldehyde 3-phosphate + NAD+ + Phosphate ⇌ 3-Phospho-D-glyceroyl phosphate + H+ + NADH  (cytosol)
   Genes: WP_006273426.1

8. Phosphoglycerate kinase, EC 2.7.2.3
   3-Phospho-D-glycerate + ATP ⇌ 3-Phospho-D-glyceroyl phosphate + ADP  (cytosol)
   Genes: WP_006273428.1

9. Fructose-bisphosphatase, EC 3.1.3.11
   D-Fructose 1,6-bisphosphate + H2O → D-Fructose 6-phosphate + Phosphate  (cytosol)
   Genes: WP_006274402.1 or WP_006274796.1

10. Glucose-6-phosphate isomerase, EC 5.3.1.9
   D-Glucose 6-phosphate ⇌ D-Fructose 6-phosphate  (cytosol)
   Genes: WP_006271417.1

11. Hexokinase (D-glucose:ATP), EC 2.7.1.2
   ATP + D-Glucose → ADP + D-Glucose 6-phosphate + H+  (cytosol)
   Genes: WP_006270978.1 or WP_006270979.1 or WP_006271913.1 or WP_006273468.1

12. Phosphoglycerate mutase, EC 5.4.2.12
   D-Glycerate 2-phosphate ⇌ 3-Phospho-D-glycerate  (cytosol)
   Genes: WP_006272485.1 or WP_006274972.1 or WP_040308481.1

13. Glycogen phosphorylase
   Glycogen + Phosphate → D-Glucose 1-phosphate  (cytosol)

14. Glucose-1-phosphate adenylyltransferase, EC 2.7.7.27
   ATP + D-Glucose 1-phosphate + H+ → ADPglucose + Diphosphate  (cytosol)
   Genes: WP_006275425.1

15. Glycogen synthase (ADPGlc), EC 2.4.1.21
   ADPglucose → ADP + Glycogen + H+  (cytosol)

Genes: WP_006275010.1, WP_040309561.1, WP_006273429.1, WP_006274402.1, WP_006274796.1, WP_006273426.1, WP_006275425.1, WP_006270978.1, WP_006270979.1, WP_006271913.1, WP_006273468.1, WP_006271417.1, WP_006273428.1, WP_006272485.1, WP_006274972.1, WP_040308481.1, WP_006272551.1, WP_006274590.1, WP_006274334.1

Subsystem: Glycolysis / Gluconeogenesis